Organism: Helianthus annuus
Source: MapMan bin assignment (PLAZA 5.0)

Genes assigned to this bin (1):
- HanXRQChr05g0148171

MapMan bin: Lipid metabolism > lipid degradation > fatty acid degradation > auxiliary degradation activities > dienoyl-CoA isomerase
Identifier: 5.7.3.5.2
Parent bin: Lipid metabolism > lipid degradation > fatty acid degradation > auxiliary degradation activities
